Cysteine Metabolism in Aidingimonas halophila DSM 19219
Subsystem of EMBL GEMs Aidingimonas halophila DSM 19219, a genome-scale metabolic model of Aidingimonas halophila DSM 19219. It holds 15 reactions and 20 genes.
The model file names no subsystems; reactions are grouped by the subsystem or pathway that their identifiers have in BiGG, VMH, KEGG or MetaCyc, so a group may be only a fragment of its pathway.

- Cys-Gly + H2O => L-Cysteine + Glycine in the cytosol. Alanyl aminopeptidase (cys-gly) (EC 3.4.13.18), encoded by WP_092569066.1 or WP_092569171.1 or WP_092569219.1 or WP_092571161.1.
- O-Acetyl-L-serine + Reduced thioredoxin + Thiosulfate <=> Acetate + L-Cysteine + H+ + Sulfite + Oxidized thioredoxin in the cytosol. Cysteine synthase  Thiosulfate (EC 2.5.1.47, 2.5.1.49, 4.2.99.8), encoded by WP_092568333.1.
- L-Cysteine + H2O => Hydrogen sulfide + Ammonium + Pyruvate in the cytosol. Cysteine Desulfhydrase (EC 4.4.1.8), encoded by WP_092567487.1.
- O-Acetyl-L-serine + Hydrogen sulfide => Acetate + L-Cysteine + H+ in the cytosol. Cysteine synthase (EC 2.5.1.65), encoded by WP_092567509.1 or WP_092568333.1.
- L-Cysteine => L-Alanine + Sulfur in the cytosol. Cysteine desulfurase, encoded by WP_092569219.1.
- O-Acetyl-L-serine + Hydrogen sulfide => Acetate + L-Cysteine in the cytosol. Cysteine synthase (EC 2.5.1.47, 2.5.1.65), encoded by WP_092568333.1.
- D-Cysteine + H2O => Hydrogen sulfide + Ammonium + Pyruvate in the cytosol. D-cysteine desulfhydrase (EC 4.4.1.15), encoded by WP_092567487.1.
- ATP + GTP + H2O + Sulfate => Adenosine 5'-phosphosulfate + GDP + Phosphate + Diphosphate in the cytosol. Sulfate adenyltransferase (EC 2.7.7.4), encoded by WP_092572364.1 or (WP_092567754.1 and WP_092567755.1).
- Adenosine 5'-phosphosulfate + ATP => ADP + H+ + 3'-Phosphoadenylyl sulfate in the cytosol. Adenylyl-sulfate kinase (EC 2.7.1.25), encoded by WP_092570587.1.
- 3'-Phosphoadenylyl sulfate + Reduced thioredoxin => 2 H+ + Adenosine 3',5'-bisphosphate + Sulfite + Oxidized thioredoxin in the cytosol. Phosphoadenylyl-sulfate reductase (thioredoxin) (EC 1.8.4.8), encoded by WP_092569232.1 or WP_092569359.1 or WP_092569361.1 or (WP_092568544.1 and WP_092569361.1) or (WP_092569359.1 and WP_092569361.1).
- H2O + Adenosine 3',5'-bisphosphate => AMP + Phosphate in the cytosol. 3',5'-bisphosphate nucleotidase (EC 3.1.3.7), encoded by WP_092571625.1.
- Glutaredoxin (reduced) + 3'-Phosphoadenylyl sulfate => Glutaredoxin (oxidized) + 2 H+ + Adenosine 3',5'-bisphosphate + Sulfite in the cytosol. Phosphoadenylyl-sulfate reductase (glutaredoxin) (EC 1.8.4.8), encoded by WP_092569361.1 or WP_092569859.1 or WP_092572155.1 or (WP_092569361.1 and WP_092569859.1) or (WP_092569361.1 and WP_092572155.1).
- Acetyl-CoA + L-Serine <=> O-Acetyl-L-serine + Coenzyme A in the cytosol. Serine O-acetyltransferase (EC 2.3.1.30), encoded by WP_092569221.1.
- O-Acetyl-L-serine + Thiosulfate => Acetate + S-Sulfo-L-cysteine in the cytosol. O-acetyl-L-serine sulfhydrylase (EC 2.5.1.47), encoded by WP_092567509.1 or WP_092568333.1 or WP_092569583.1.
- 2 Reduced glutathione + S-Sulfo-L-cysteine => L-Cysteine + Oxidized glutathione + H+ + Sulfite in the cytosol. S-sulfo-L-cysteine sulfite lyase, no gene assigned.